Predicted complex RFPL2-SLC2A14-WDR73
Organism: Homo sapiens
Complex Portal accession: CPX-22796

Components:
RFPL2 (Ret finger protein-like 2, UniProt O75678)
WDR73 (Integrator complex assembly factor WDR73, UniProt Q6P4I2)
SLC2A14 (Solute carrier family 2, facilitated glucose transporter member 14, UniProt Q8TDB8)

hu.MAP: huMAP3_13281.1
Evidence: machine learning method evidence used in automatic assertion (ECO:0008004)